Organism: Pycnonotus jocosus. Proteins placed by automatic annotation (unreviewed entries).

Member: phosphoenolpyruvate carboxykinase (GTP) (EC 4.1.1.32). Genes: Pck1 (PYCJOC_R07388, A0A7L2NVF5)
  oxaloacetate + GTP = phosphoenolpyruvate + GDP + CO2 [RHEA:10388]
  L-seryl-[protein] + GTP = O-phospho-L-seryl-[protein] + GDP + H(+) [RHEA:64020]
Member: fructose-bisphosphatase (EC 3.1.3.11). Genes: Fbp1 (PYCJOC_R08236, A0A7L2NQ60), Fbp2 (PYCJOC_R08237, A0A7L2NQV9)
  beta-D-fructose 1,6-bisphosphate + H2O = beta-D-fructose 6-phosphate + phosphate [RHEA:11064]
Member: glucose-6-phosphatase (EC 3.1.3.9). Genes: G6pc (PYCJOC_R13257, A0A7L2NGU4), G6pc2 (PYCJOC_R01771, A0A7L2PJN7)
  D-glucose 6-phosphate + H2O = D-glucose + phosphate [RHEA:16689]
Member: triose-phosphate isomerase (EC 5.3.1.1); methylglyoxal synthase (EC 4.2.3.3). Genes: Tpi1 (PYCJOC_R01789, A0A7L2PGC3)
  D-glyceraldehyde 3-phosphate = dihydroxyacetone phosphate [RHEA:18585]
  dihydroxyacetone phosphate = methylglyoxal + phosphate [RHEA:17937]

Pathway: gluconeogenesis (carbohydrate biosynthesis) in Pycnonotus jocosus.
